Purine metabolism in unclassified Lachnospiraceae (metagenomic species pangenome msp_0930)
Subsystem of Gut microbiome atlas model msp_0930, a genome-scale metabolic model of unclassified Lachnospiraceae (metagenomic species pangenome msp_0930). It holds 59 reactions.
The model file names no subsystems; reactions are grouped by the subsystem or pathway that their identifiers have in BiGG, VMH, KEGG or MetaCyc, so a group may be only a fragment of its pathway.

reaction | equation | compartment | EC | gene rule | PMID
ATP phosphohydrolase (protein-secreting) | H2O + ATP -> ADP + Phosphate + H+ | cytosol | 3.6.1.3, 3.6.1.5, 3.6.1.8, 3.6.1.15, 3.6.3.1, 3.6.3.2, 3.6.3.3, 3.6.3.4, 3.6.3.5, 3.6.3.6, 3.6.3.7, 3.6.3.8, 3.6.3.9, 3.6.3.10, 3.6.3.11, 3.6.3.12, 3.6.3.14, 3.6.3.15, 3.6.3.16, 3.6.3.17, 3.6.3.18, 3.6.3.19, 3.6.3.20, 3.6.3.21, 3.6.3.22, 3.6.3.23, 3.6.3.24, 3.6.3.25, 3.6.3.26, 3.6.3.27, 3.6.3.28, 3.6.3.29, 3.6.3.30, 3.6.3.31, 3.6.3.32, 3.6.3.33, 3.6.3.34, 3.6.3.35, 3.6.3.36, 3.6.3.37, 3.6.3.38, 3.6.3.39, 3.6.3.40, 3.6.3.41, 3.6.3.42, 3.6.3.43, 3.6.3.44, 3.6.3.46, 3.6.3.47, 3.6.3.48, 3.6.3.49, 3.6.3.50, 3.6.3.51, 3.6.3.52, 3.6.3.53, 3.6.4.1, 3.6.4.2, 3.6.4.3, 3.6.4.4, 3.6.4.5, 3.6.4.6, 3.6.4.7, 3.6.4.8, 3.6.4.9, 3.6.4.10, 3.6.4.11, 3.6.1.- | - | -
ATP pyrophosphate-lyase (cyclizing) | ATP -> PPi + cAMP | cytosol | 4.6.1.1 | - | -
Adenosine 3',5'-phosphate 5'-nucleotidohydrolase | H2O + cAMP -> AMP | cytosol | 3.1.4.17 | - | -
ATP:AMP phosphotransferase | ATP + AMP <-> 2 ADP | cytosol | 2.7.4.3 | - | -
ATP:carbamate phosphotransferase | ATP + CO2 + NH3 <-> ADP + H+ + Carbamoylphosphate | cytosol | 2.7.2.2 | - | -
AMP phosphoribohydrolase | H2O + AMP <-> ribose-5-phosphate + Adenine | cytosol | 3.2.2.4 | - | -
AMP:pyrophosphate phosphoribosyltransferase | PRPP + Adenine -> PPi + AMP | cytosol | 2.4.2.7, 2.4.2.8 | - | -
Adenosine:orthophosphate ribosyltransferase | Phosphate + H+ + Adenosine <-> Adenine + Ribose 1-phosphate | cytosol | 2.4.2.1 | - | -
Deoxyadenosine:orthophosphate ribosyltransferase | Phosphate + H+ + Deoxyadenosine <-> Adenine + deoxyribose-1-phosphate | cytosol | 2.4.2.1, 2.4.2.4 | - | -
Deoxyguanosine:orthophosphate ribosyltransferase | Phosphate + H+ + Deoxyguanosine <-> Guanine + deoxyribose-1-phosphate | cytosol | 2.4.2.1, 2.4.2.4 | - | -
GMP:pyrophosphate phosphoribosyltransferase | PRPP + Guanine -> PPi + GMP | cytosol | 2.4.2.7, 2.4.2.8, 2.4.2.22 | - | -
ATP:(d)GMP phosphotransferase | ATP + GMP <-> ADP + GDP | cytosol | 2.7.4.8 | - | -
Guanosine 5'-monophosphate phosphohydrolase | H2O + GMP -> Phosphate + H+ + Guanosine | cytosol | 3.1.3.5, 3.1.3.5 | - | -
guanosine:orthophosphate ribosyltransferase | Phosphate + H+ + Guanosine <-> Guanine + Ribose 1-phosphate | cytosol | 2.4.2.1, 2.4.2.15 | - | -
inosine:orthophosphate ribosyltransferase | Phosphate + H+ + Inosine <-> HYXN + Ribose 1-phosphate | cytosol | 2.4.2.1, 2.4.2.15 | - | -
IMP:pyrophosphate phosphoribosyltransferase | PRPP + HYXN -> PPi + IMP | cytosol | 2.4.2.8 | - | -
Inosine 5'-monophosphate phosphohydrolase | H2O + IMP -> Phosphate + H+ + Inosine | cytosol | 3.1.3.5, 3.1.3.5 | - | -
IMP 1,2-hydrolase (decyclizing) | H2O + IMP <-> FAICAR | cytosol | 3.5.4.10 | - | -
IMP:NAD+ oxidoreductase | H2O + NAD + IMP <-> NADH + H+ + XMP | cytosol | 1.1.1.205 | - | -
Xanthosine-5'-phosphate:ammonia ligase (AMP-forming) | ATP + NH3 + XMP <-> PPi + AMP + H+ + GMP | cytosol | 6.3.4.1, 6.3.5.2 | - | -
Xanthosine-5'-phosphate:L-glutamine amido-ligase (AMP-forming) | H2O + ATP + L-Glutamine + XMP -> PPi + AMP + L-Glutamate + H+ + GMP | cytosol | 6.3.5.2 | - | -
Xanthosine 5'-phosphate phosphohydrolase | H2O + XMP -> Phosphate + H+ + Xanthosine | cytosol | 3.1.3.5, 3.1.3.5 | - | -
Xanthosine:orthophosphate ribosyltransferase | Phosphate + H+ + Xanthosine <-> XAN + Ribose 1-phosphate | cytosol | 2.4.2.1 | - | -
XMP:pyrophosphate phosphoribosyltransferase | PRPP + XAN -> PPi + XMP | cytosol | 2.4.2.22, 2.4.2.8 | - | -
IMP:L-aspartate ligase (GDP-forming) | GTP + L-Aspartate + IMP <-> Phosphate + GDP + 2 H+ + Adenylosuccinate | cytosol | 6.3.4.4 | - | -
N6-(1,2-Dicarboxyethyl)AMP AMP-lyase | Adenylosuccinate <-> AMP + Fumarate | cytosol | 4.3.2.2 | - | -
1-(5'-Phosphoribosyl)-5-amino-4-(N-succinocarboxamide)-imidazole | SAICAR <-> Fumarate + AICAR | cytosol | 4.3.2.2 | - | -
10-Formyltetrahydrofolate:5'-phosphoribosyl-5-amino-4- | 10-Formyltetrahydrofolate + AICAR -> Tetrahydrofolate + FAICAR | cytosol | 2.1.2.3 | - | -
Deoxyinosine:orthophosphate ribosyltransferase | Phosphate + H+ + Deoxyinosine <-> HYXN + deoxyribose-1-phosphate | cytosol | 2.4.2.1, 2.4.2.4 | - | -
Adenosine 5'-monophosphate phosphohydrolase | H2O + AMP -> Phosphate + H+ + Adenosine | cytosol | 3.1.3.5, 3.1.3.5 | - | -
P1,P4-Bis(5'-adenosyl) tetraphosphate nucleotidohydrolase | H2O + AppppA -> ATP + AMP | cytosol | 3.6.1.17 | - | -
Guanosine 5'-triphosphate pyrophosphohydrolase | H2O + GTP -> PPi + GMP | cytosol | 3.6.1.8, 3.6.1.19 | - | -
ATP:GTP 3'-pyrophosphotransferase | ATP + GTP -> AMP + Guanosine 5'-triphosphate,3'-diphosphate | cytosol | 2.7.6.5 | - | -
Guanosine 3'-diphosphate 5'-triphosphate 5'-phosphohydrolase | H2O + Guanosine 5'-triphosphate,3'-diphosphate -> Phosphate + H+ + Guanosine 3',5'-bis(diphosphate) | cytosol | 3.6.1.11, 3.6.1.40 | - | -
Guanosine-3',5'-bis(diphosphate) 3'-pyrophosphohydrolase | H2O + Guanosine 3',5'-bis(diphosphate) -> PPi + GDP | cytosol | 3.1.7.2 | - | -
GTP:pyruvate O2-phosphotransferase | GDP + Phosphoenolpyruvate -> Pyruvate + GTP | cytosol | 2.7.1.40 | - | -
GTP pyrophosphate-lyase (cyclizing) | GTP -> PPi + cGMP | cytosol | 4.6.1.1, 4.6.1.2 | - | -
ATP:sulfate adenylyltransferase | ATP + Sulfate + H+ -> PPi + APS | cytosol | 2.7.7.4 | - | -
Inosine 5'-triphosphate pyrophosphohydrolase | H2O + ITP -> PPi + IMP | cytosol | 3.6.1.8, 3.6.1.19 | - | -
ADPribose ribophosphohydrolase | H2O + ADPribose -> AMP + ribose-5-phosphate | cytosol | 3.6.1.13 | - | -
5-Phosphoribosylamine:pyrophosphate phosphoribosyltransferase | H2O + L-Glutamine + PRPP -> PPi + L-Glutamate + 5-Phosphoribosylamine | cytosol | 2.4.2.14 | - | -
5-Phospho-D-ribosylamine:glycine ligase (ADP-forming) | ATP + Glycine + 5-Phosphoribosylamine -> ADP + Phosphate + H+ + GAR | cytosol | 6.3.4.13 | - | -
10-Formyltetrahydrofolate:5'-phosphoribosylglycinamide | 10-Formyltetrahydrofolate + GAR -> H+ + Tetrahydrofolate + N-Formyl-GAR | cytosol | 2.1.2.2 | - | -
5'-Phosphoribosylformylglycinamide:L-glutamine amido-ligase | H2O + ATP + L-Glutamine + N-Formyl-GAR -> ADP + Phosphate + L-Glutamate + H+ + 5'-Phosphoribosylformylglycinamidine | cytosol | 6.3.5.3 | - | -
2-(Formamido)-N1-(5-phosphoribosyl)acetamidine cyclo-ligase | ATP + 5'-Phosphoribosylformylglycinamidine <-> ADP + Phosphate + H+ + AIR | cytosol | 6.3.3.1 | - | -
P1,P4-Bis(5'-nucleosyl)-tetraphosphate nucleotidohydrolase | H2O + GppppG -> GTP + GMP | cytosol | 3.6.1.17 | - | -
P1,P4-Bis(5'-nucleosyl)-tetraphosphate nucleotidohydrolase | H2O + XppppX -> XMP + XTP | cytosol | 3.6.1.17 | - | -
XTP pyrophosphohydrolase | H2O + XTP -> PPi + XMP | cytosol | 3.6.1.19 | - | -
2'-Deoxyinosine-5'-triphosphate pyrophosphohydrolase | H2O + dITP -> PPi + dIMP | cytosol | 3.6.1.19 | - | -
1-(5'-Phosphoribosyl)-5-amino-4-imidazolecarboxamide:pyrophosphate | PRPP + 5-Amino-4-imidazolecarboxyamide -> PPi + AICAR | cytosol | 2.4.2.7 | - | -
1-(5-Phosphoribosyl)-5-amino-4-carboxyimidazole:L-aspartate ligase | ATP + L-Aspartate + 5'-Phosphoribosyl-4-carboxy-5-aminoimidazole -> ADP + Phosphate + 2 H+ + SAICAR | cytosol | 6.3.2.6 | - | -
5-carboxyamino-1-(5-phospho-D-ribosyl)imidazole carboxymutase | 5'-Phosphoribosyl-4-carboxy-5-aminoimidazole -> H+ + 5-phosphoribosyl-5-carboxyaminoimidazole | cytosol | 5.4.99.18 | - | -
Ribonucleotide reductase: GDP | GDP + trdrd -> H2O + dGDP + trdox | cytosol | 1.17.4.1 | - | -
dATP:pyruvate O2-phosphotransferase | Phosphoenolpyruvate + dGDP -> Pyruvate + dGTP | cytosol | 2.7.1.40 | - | -
2'-Deoxyguanosine 5'-triphosphate pyrophosphohydrolase | H2O + dGTP -> PPi + dGMP | cytosol | 3.6.1.19 | - | -
2'-Deoxyguanosine 5'-monophosphate phosphohydrolase | H2O + dGMP -> Phosphate + H+ + Deoxyguanosine | cytosol | 3.1.3.5, 3.1.3.5 | - | -
dGTP triphosphohydrolase | H+ + Deoxyguanosine + Triphosphate -> H2O + dGTP | cytosol | 3.1.5.1 | - | -
ATP:(d)GMP phosphotransferase | ATP + dGMP <-> ADP + dGDP | cytosol | 2.7.4.12, 2.7.4.8 | - | -
Ribonucleotide reductase: GTP | GTP + trdrd -> H2O + dGTP + trdox | cytosol | 1.17.4.2 | - | -